Nitrate reduction (assimilation) in Pseudomonas segetis

Class: Nitrogen metabolism. Proteins placed by automatic annotation (unreviewed entries).

Other members. Genes: SAMN05216255_3630 (A0A239HWX6)
